EMBL GEMs Pseudarthrobacter sulfonivorans Ar51: 4 hydroxyphenylacetate catabolism
Organism: Pseudarthrobacter sulfonivorans Ar51
8 reactions and 5 genes.
The model file names no subsystems; reactions are grouped by the subsystem or pathway that their identifiers have in BiGG, VMH, KEGG or MetaCyc, so a group may be only a fragment of its pathway.

reaction | equation | compartment | EC | gene rule | PMID
4 hydroxyphenylacetate 3 monooxygenase FADH2 | FADH2 + O2 + 4-Hydroxyphenylacetate → FAD + H2O + 3-4-Dihydroxyphenylacetate | cytosol | 1.14.14.9 | WP_083510488.1 | -
3 4 dihydroxyphenylacetate 2 3 dioxygenase | O2 + 3-4-Dihydroxyphenylacetate → H+ + 2-Hydroxy-5-carboxymethylmuconate-Semialdehyde | cytosol | 1.13.11.15 | - | -
4 carboxy 2 hydroxymuconate 6 semialdehyde dehydrogenase | H2O + NAD+ + 2-Hydroxy-5-carboxymethylmuconate-Semialdehyde → 2 H+ + NADH + 5-Carboxymethyl-2-hydroxymuconate | cytosol | 1.2.1.60 | WP_058932587.1 | -
5 carboxymethyl 2 hydroxymuconate delta isomerase | 5-Carboxymethyl-2-hydroxymuconate → 5-Carboxy-2-oxohept-3-enedioate | cytosol | 5.3.3.10 | - | -
5 carboxy 2 oxohept 3 enedioate decarboxylation | H+ + 5-Carboxy-2-oxohept-3-enedioate → CO2 + 2-Hydroxyhepta-2-4-dienedioate | cytosol | - | WP_058931156.1 | -
2hh24dd hydratase | H2O + 2-Hydroxyhepta-2-4-dienedioate → 4-Hydroxy-2-ketopimelate | cytosol | - | WP_058932589.1 | -
4h2kpi Lyase | 4-Hydroxy-2-ketopimelate → Pyruvate + Succinic semialdehyde | cytosol | 4.1.2.52 | WP_058932590.1 | -
4 hydroxyphenylacetate 3 monooxygenase nadh | H+ + NADH + O2 + 4-Hydroxyphenylacetate → H2O + NAD+ + 3-4-Dihydroxyphenylacetate | cytosol | 1.14.14.9 | WP_083510488.1 | -

Genes: WP_058932589.1, WP_058932590.1, WP_083510488.1, WP_058932587.1, WP_058931156.1